Regulon: AALP_AA7G178100 targets
Species: Arabis alpina
Database: PlantRegMap
Method: promoter scan with the factor's binding motif, no further support

Genes with the motif in their promoter (339):
AALP_AA1G003600, AALP_AA1G009200, AALP_AA1G026700, AALP_AA1G033900, AALP_AA1G052400, AALP_AA1G059700, AALP_AA1G142700, AALP_AA1G161200, AALP_AA1G161900, AALP_AA1G163200, AALP_AA1G179200, AALP_AA1G194300, AALP_AA1G211100, AALP_AA1G216300, AALP_AA1G217200, AALP_AA1G230400, AALP_AA1G236500, AALP_AA1G241400, AALP_AA1G251300, AALP_AA1G277900, AALP_AA1G281000, AALP_AA1G291800, AALP_AA1G319800, AALP_AA1G328900, AALP_AA1G340100,
AALP_AA2G002300, AALP_AA2G003000, AALP_AA2G004600, AALP_AA2G005500, AALP_AA2G019100, AALP_AA2G021500, AALP_AA2G029200, AALP_AA2G030200, AALP_AA2G033200, AALP_AA2G036200, AALP_AA2G037400, AALP_AA2G038700, AALP_AA2G041800, AALP_AA2G049600, AALP_AA2G053200, AALP_AA2G055300, AALP_AA2G078500, AALP_AA2G082500, AALP_AA2G084200, AALP_AA2G093300, AALP_AA2G095800, AALP_AA2G111800, AALP_AA2G156300, AALP_AA2G163000, AALP_AA2G168700,
AALP_AA2G169200, AALP_AA2G176500, AALP_AA2G186900, AALP_AA2G193100, AALP_AA2G199600, AALP_AA2G206700, AALP_AA2G216200, AALP_AA2G239600, AALP_AA2G240400, AALP_AA2G246900, AALP_AA3G000100, AALP_AA3G018900, AALP_AA3G021600, AALP_AA3G024000, AALP_AA3G061600, AALP_AA3G156200, AALP_AA3G158100, AALP_AA3G163300, AALP_AA3G172600, AALP_AA3G182400, AALP_AA3G183700, AALP_AA3G188600, AALP_AA3G209800, AALP_AA3G209900, AALP_AA3G228000,
AALP_AA3G231300, AALP_AA3G249000, AALP_AA3G265400, AALP_AA3G284800, AALP_AA3G290500, AALP_AA3G300300, AALP_AA3G307100, AALP_AA3G308400, AALP_AA3G316400, AALP_AA3G318600, AALP_AA3G321300, AALP_AA3G321400, AALP_AA3G329600, AALP_AA3G336300, AALP_AA3G355800, AALP_AA3G366300, AALP_AA4G015600, AALP_AA4G017200, AALP_AA4G058200, AALP_AA4G066300, AALP_AA4G067900, AALP_AA4G075000, AALP_AA4G076100, AALP_AA4G076700, AALP_AA4G089300,
AALP_AA4G094100, AALP_AA4G094400, AALP_AA4G105000, AALP_AA4G105100, AALP_AA4G114500, AALP_AA4G123100, AALP_AA4G151000, AALP_AA4G155500, AALP_AA4G159600, AALP_AA4G163800, AALP_AA4G168800, AALP_AA4G179200, AALP_AA4G185600, AALP_AA4G188100, AALP_AA4G194000, AALP_AA4G194100, AALP_AA4G197200, AALP_AA4G201800, AALP_AA4G202600, AALP_AA4G206400, AALP_AA4G208200, AALP_AA4G228400, AALP_AA4G232400, AALP_AA4G235700, AALP_AA4G244100,
AALP_AA4G267200, AALP_AA5G002000, AALP_AA5G002100, AALP_AA5G013700, AALP_AA5G035800, AALP_AA5G045400, AALP_AA5G051900, AALP_AA5G065100, AALP_AA5G065700, AALP_AA5G078700, AALP_AA5G084700, AALP_AA5G087500, AALP_AA5G093300, AALP_AA5G099100, AALP_AA5G099200, AALP_AA5G110800, AALP_AA5G111400, AALP_AA5G111500, AALP_AA5G118400, AALP_AA5G118500, AALP_AA5G127000, AALP_AA5G133000, AALP_AA5G133400, AALP_AA5G135000, AALP_AA5G136200,
AALP_AA5G138900, AALP_AA5G140900, AALP_AA5G152900, AALP_AA5G176000, AALP_AA5G182700, AALP_AA5G184100, AALP_AA5G185200, AALP_AA5G185300, AALP_AA5G187200, AALP_AA5G220800, AALP_AA5G229900, AALP_AA5G242000, AALP_AA5G247700, AALP_AA5G261100, AALP_AA5G266700, AALP_AA5G271700, AALP_AA5G274600, AALP_AA5G280400, AALP_AA5G291500, AALP_AA5G291600, AALP_AA6G003000, AALP_AA6G005300, AALP_AA6G028300, AALP_AA6G028400, AALP_AA6G037000,
AALP_AA6G046900, AALP_AA6G047000, AALP_AA6G073100, AALP_AA6G073200, AALP_AA6G074200, AALP_AA6G082500, AALP_AA6G082600, AALP_AA6G082800, AALP_AA6G097200, AALP_AA6G128300, AALP_AA6G129400, AALP_AA6G133600, AALP_AA6G143700, AALP_AA6G151700, AALP_AA6G176100, AALP_AA6G194400, AALP_AA6G195300, AALP_AA6G200200, AALP_AA6G203900, AALP_AA6G232100, AALP_AA6G233900, AALP_AA6G240200, AALP_AA6G246700, AALP_AA6G249800, AALP_AA6G250300,
AALP_AA6G250900, AALP_AA6G273300, AALP_AA6G277100, AALP_AA6G306000, AALP_AA6G331000, AALP_AA6G332600, AALP_AA6G350400, AALP_AA6G353600, AALP_AA7G010300, AALP_AA7G019900, AALP_AA7G033400, AALP_AA7G039200, AALP_AA7G039500, AALP_AA7G043400, AALP_AA7G054300, AALP_AA7G061600, AALP_AA7G077300, AALP_AA7G077400, AALP_AA7G089200, AALP_AA7G101700, AALP_AA7G106600, AALP_AA7G107400, AALP_AA7G108000, AALP_AA7G115900, AALP_AA7G123900,
AALP_AA7G124900, AALP_AA7G146600, AALP_AA7G149800, AALP_AA7G164900, AALP_AA7G171500, AALP_AA7G205900, AALP_AA7G207100, AALP_AA7G218800, AALP_AA7G221500, AALP_AA7G236700, AALP_AA7G255400, AALP_AA7G259600, AALP_AA7G263800, AALP_AA7G267900, AALP_AA7G272300, AALP_AA8G015900, AALP_AA8G018900, AALP_AA8G021700, AALP_AA8G054300, AALP_AA8G080000, AALP_AA8G082100, AALP_AA8G086300, AALP_AA8G099500, AALP_AA8G105200, AALP_AA8G117500,
AALP_AA8G125700, AALP_AA8G137300, AALP_AA8G144400, AALP_AA8G185000, AALP_AA8G191200, AALP_AA8G191300, AALP_AA8G192000, AALP_AA8G199600, AALP_AA8G208300, AALP_AA8G215400, AALP_AA8G219600, AALP_AA8G221900, AALP_AA8G224300, AALP_AA8G225400, AALP_AA8G249100, AALP_AA8G253600, AALP_AA8G258800, AALP_AA8G267000, AALP_AA8G272400, AALP_AA8G281600, AALP_AA8G313900, AALP_AA8G316900, AALP_AA8G330900, AALP_AA8G336100, AALP_AA8G351700,
AALP_AA8G357500, AALP_AA8G365900, AALP_AA8G366000, AALP_AA8G377900, AALP_AA8G378000, AALP_AA8G378100, AALP_AA8G388000, AALP_AA8G388100, AALP_AA8G391200, AALP_AA8G394000, AALP_AA8G399800, AALP_AA8G418200, AALP_AA8G421600, AALP_AA8G424300, AALP_AA8G431100, AALP_AA8G433300, AALP_AA8G463700, AALP_AA8G485600, AALP_AA8G503800, AALP_AA8G511200, AALP_AA8G512300, AALP_AAs39757U000100, AALP_AAs39757U000400, AALP_AAs40503U000200, AALP_AAs43016U000600,
AALP_AAs43383U000100, AALP_AAs43447U000100, AALP_AAs44667U000300, AALP_AAs45058U000100, AALP_AAs46267U000200, AALP_AAs46761U000100, AALP_AAs48252U001500, AALP_AAs49362U000500, AALP_AAs49875U000100, AALP_AAs50253U000900, AALP_AAs50609U000300, AALP_AAs51508U000100, AALP_AAs51720U000500, AALP_AAs54397U000200, AALP_AAs58843U000100, AALP_AAs59358U000100, AALP_AAs60351U000100, AALP_AAs61888U000100, AALP_AAs62283U000300, AALP_AAs62663U000100, AALP_AAs62663U000200, AALP_AAs62920U000800, AALP_AAs63466U000100, AALP_AAs63728U000100, AALP_AAs63758U000200,
AALP_AAs63807U000200, AALP_AAs64007U000200, AALP_AAs65178U000200, AALP_AAs66511U000100, AALP_AAs67142U000200, AALP_AAs67164U000100, AALP_AAs68732U000100, AALP_AAs69716U000100, AALP_AAs70065U000200, AALP_AAs70859U000100, AALP_AAs73230U000200, AALP_AAs73735U000500, AALP_AAs74314U000100, MLO
